Organism: Brassica rapa
Source: MapMan bin assignment (PLAZA 5.0)

Genes assigned to this bin (2):
- BraA03t15075Z
- BraA08t33867Z

MapMan bin: DNA damage response > nucleotide excision repair (NER) > multi-functional TFIIh complex > CAK kinase module > scaffolding subunit TFB3
Identifier: 14.6.3.1.1
Parent bin: DNA damage response > nucleotide excision repair (NER) > multi-functional TFIIh complex > CAK kinase module
